Ligand: C0HEE6
Organism: Zea mays

Receptors in cell-cell communication lists:
1. A0A317Y4L8: listed by PlantPhoneDB; from orthologs
2. B6TSX9: listed by PlantPhoneDB; from orthologs